A KEGG organism pathway
Organism: Erwinia pyri (Prokaryotes > Bacteria > Enterobacteria > Erwinia)
Projected from a reference pathway through KEGG orthologs, so not all of it need apply to this organism.

Genes:
  Q3V30_12630: FliC/FljB family flagellin [K02406]

This pathway is Shigellosis - Erwinia pyri.
KEGG pathway epi05131
Class: Human Diseases > Infectious disease: bacterial
